Tyrosine metabolism in Trichomonas vaginalis G3
Subsystem of Path2Models BMID000000141315, a genome-scale metabolic model of Trichomonas vaginalis G3. It holds 4 reactions and 6 genes.
The model assigns no subsystems; reactions are grouped by the KEGG pathway of their KEGG reaction, so a group may be only a fragment of its pathway. Arrows are two-way because the pipeline did not curate directions.

- 2-oxoglutarate + L-tyrosine zwitterion ⇌ 3-(4-hydroxyphenyl)pyruvate + L-glutamate in the intracellular. L-tyrosine:2-oxoglutarate aminotransferase (EC 2.6.1.1, 2.6.1.5, 2.6.1.57, 2.6.1.9), encoded by TVAG_020800 or TVAG_268020 or TVAG_419720 or TVAG_430210 or TVAG_431780. KEGG R00734.
- H(+) + H2O + dioxygen + L-tyrosine zwitterion ⇌ H(+) + NH4(+) + 3-(4-hydroxyphenyl)pyruvate + hydrogen peroxide in the intracellular. L-Tyrosine:oxygen oxidoreductase (deaminating) (EC 1.4.3.2), encoded by TVAG_020800 or TVAG_268020 or TVAG_419720 or TVAG_430210 or TVAG_431780. KEGG R00729.
- pyruvate + L-tyrosine zwitterion ⇌ 3-(4-hydroxyphenyl)pyruvate + L-alanine zwitterion in the intracellular. L-tyrosine:pyruvate aminotransferase (EC 2.6.1.58), encoded by TVAG_020800 or TVAG_268020 or TVAG_419720 or TVAG_430210 or TVAG_431780. KEGG R09254.
- H(+) + S-adenosyl-L-homocysteine + Hordenine ⇌ S-adenosyl-L-methionine + N-methyltyraminium in the intracellular. R03943 (EC 2.1.1.-), encoded by TVAG_222490. KEGG R03943.

Genes: TVAG_020800, TVAG_268020, TVAG_419720, TVAG_430210, TVAG_431780, TVAG_222490